phytochelatins biosynthesis

Organism: Fragaria vesca subsp. Vesca
Source: Fvesca_vescaCyc enzyme list, placed on PMN pathways by enzyme name (computationally predicted pathway/genome database)

Identifier: PWY-6745
Synonyms: biosynthesis of heavy metal-binding ligands
Pathway class: Detoxification
Evidence in the reference record: computational

Summary (from the reference record of this pathway):
Phytochelatins are oligomers of glutathione that function as metal chelators and are vital for heavy metal detoxification by organisms [PMID 19224399]. They are widely distributed among living organisms including fungi, algae, nematodes and higher plants. Phytochelatins are formed by the action of the enzyme phytochelatin synthase [PMID 21369921]. The enzyme mechanism has been studied in detail and it appears that the substrate is glutathione molecules with blocked thiol groups. Increase in the amount of heavy metals leads to glutathione being blocked, which in turn results in increased phytochelatin synthase activity in the cells [PMID 19067014, 19017114]. In higher plants the phytochelatins are transported to the vacuoles for the sequestering of metal ions away from proteins in the cytosol.

Reactions in order:
1. a phytochelatin + glutathione => a phytochelatin + glycine (EC 2.3.2.15; 2.3.2.15-RXN)
   enzyme: phytochelatin synthase, encoded by FvH4_2g21020, FvH4_2g21050, FvH4_2g21060, FvH4_1g06610, FvH4_1g21940

Genes (5): FvH4_2g21020, FvH4_2g21050, FvH4_2g21060, FvH4_1g06610, FvH4_1g21940
